# Riboflavin metabolism - Macrotis lagotis (bilby)
KEGG pathway mlao00740
Organism: Macrotis lagotis (bilby) (Eukaryotes > Animals > Mammals > other Metatheria)
Derived from the reference map by orthology, which does not show that the pathway is active here.
Only part of this genome's gene assignments is listed here.
Class: Metabolism > Metabolism of cofactors and vitamins

[Reactions]
- FMN => FAD. ATP + FMN <=> Diphosphate + FAD (R00161, EC 2.7.7.2). Catalysed by FAD synthetase: FLAD1 (141513491).
- FMN => Riboflavin. FMN + H2O <=> Riboflavin + Orthophosphate (R00548, EC 3.1.3.2). Catalysed by tartrate-resistant acid phosphatase type 5: ACP5 (141500357); lysosomal acid phosphatase: ACP2 (141518515).
- Riboflavin => Reduced riboflavin. Reduced riboflavin + NADP+ <=> Riboflavin + NADPH + H+ (R05707, EC 1.5.1.30). Catalysed by biliverdin reductase / flavin reductase: BLVRB (141509487).
- FAD => FMN. FAD + H2O <=> AMP + FMN (R00160, EC 3.6.1.9). Catalysed by ectonucleotide pyrophosphatase/phosphodiesterase family member 1/3: ENPP3 (141487960), ENPP1 (141487963).
- FAD => FADH2. FAD + NADPH + H+ <=> FADH2 + NADP+ (R09520, EC 1.5.1.30). Catalysed by biliverdin reductase / flavin reductase: BLVRB.
